Organism: Arabidopsis halleri
Source: AhalleriCyc enzyme list, placed on PMN pathways by enzyme name (computationally predicted pathway/genome database)

Steps:
1. H+ + pyruvate => acetaldehyde + CO2 (EC 4.1.1.1)
   enzyme: pyruvate decarboxylase, encoded by Ah8G20400, Ah6G00900

Genes (2): Ah8G20400, Ah6G00900

The pathway described above is: acetaldehyde biosynthesis II

Identifier: PWY-6330
Synonyms: PDH-bypass; ligt-dark transition acetaldehyde biosynthesis
Pathway class: Acetaldehyde Biosynthesis; Phytoalexin Biosynthesis
Expected taxonomic range: Viridiplantae
Expected taxonomic range: Viridiplantae
References: PMID 19698964, 16666209, 16665586, 19538397

Summary (from the reference record of this pathway):
Acetaldehyde is one of the products that are released by plants into the atmosphere. This compound is reactive and of immense interest to atmospheric chemists, who are not able to account for large amounts of biogenic acetaldehyde [PMID 19538397]. Two models that explain the biosynthesis of acetaldehyde have been proposed. According to the model depicted here, which is related to light-dark transition, acetaldehyde is produced as a correction for imbalance in the cytosolic and mitochondrial pyruvate concentrations. This pathway premises on the hypothesis that the acetaldehyde is synthesized in the leaf itself by the action of tissue localized pyruvate decarboxylase, which is usually present in the leaf veins and petioles [PMID 19698964]. This pathway is similar to the (pyruvate dehydrogenase) PDH-bypass pathway for acetaldehyde that has been studied in the context of pollen development.
